LOC103330791 targets
Prunus mume, PlantRegMap

Product: transcription factor TGA2.2-like
Method: promoter scan with the factor's binding motif, no further support

Genes with the motif in their promoter (248):
LOC103318851, LOC103328556, LOC103336993, LOC103342311, LOC103337272, LOC103335381, LOC103320923, LOC103322124, LOC103319898, LOC103321246, LOC103340902, LOC103320036, LOC103342570, LOC103340740, LOC103330394, LOC103343600, LOC103323232, LOC107881097, LOC103333154, LOC103338186, LOC103342372, LOC103325469, LOC103332475, LOC103329688, LOC103339693,
LOC103325904, LOC103338737, LOC103331150, LOC103319985, LOC103320534, LOC103327928, LOC103343593, LOC103331071, LOC103328138, LOC103333515, LOC103323140, LOC103329759, LOC103344014, LOC103336850, LOC103323117, LOC103322569, LOC103334242, LOC103342065, LOC103325343, LOC103328547, LOC107882116, LOC103319613, LOC103333719, LOC103324053, LOC103337752,
LOC103319089, LOC103331037, LOC103327582, LOC103344140, LOC107882003, LOC103332037, LOC107881377, LOC103343201, LOC103337658, LOC107880952, LOC103340398, LOC103339285, LOC103320377, LOC103342815, LOC103319918, LOC103319316, LOC103328351, LOC103342922, LOC103319008, LOC103330613, LOC103339677, LOC103321180, LOC103321179, LOC103324572, LOC103318557,
LOC103337986, LOC103318655, LOC103329837, LOC103325233, LOC103333030, LOC103336617, LOC103344161, LOC103344498, LOC103331853, LOC103327229, LOC107880143, TRNAN-GUU, LOC103338676, LOC103329644, LOC103319847, LOC103319501, LOC103322871, LOC103338490, LOC103331972, TRNAM-CAU, LOC103326812, LOC103343199, LOC103337243, LOC103335801, LOC103324090,
LOC107880923, LOC103334740, LOC103338412, LOC103328496, LOC103331501, LOC103328223, LOC107881084, LOC103336525, LOC103326600, LOC103322208, LOC103331832, LOC103339745, LOC103321732, LOC103339952, LOC103337047, LOC103322540, LOC107881309, LOC103334158, LOC107882012, LOC103322643, LOC103339954, LOC103343450, LOC103335893, LOC103324055, LOC103342491,
LOC103322152, LOC103335512, LOC103334992, LOC103323131, LOC103335362, LOC103340399, LOC103330407, LOC103334387, LOC103335000, LOC103327971, LOC103321985, LOC103344590, LOC103338799, LOC107881728, LOC103328269, LOC103344216, LOC103326630, LOC103329325, LOC103333657, LOC103327643, LOC103326557, LOC103334990, LOC103329331, LOC103337245, LOC103326478,
LOC103336846, LOC103328482, LOC103320286, LOC103336897, LOC103321691, LOC103333394, LOC103331585, LOC103326833, LOC103333815, LOC103341789, LOC103328722, LOC103340080, LOC103328990, LOC103330657, LOC103339326, LOC103323139, LOC107880912, LOC103342793, LOC107880546, LOC103333721, LOC103333324, LOC103322518, LOC103324300, LOC103326314, LOC107881819,
LOC103322980, LOC103326426, LOC107880886, LOC103329799, LOC103322325, LOC103333866, LOC103339401, LOC107881098, LOC103324619, LOC103322735, LOC103330218, LOC103324495, LOC103329156, LOC103322372, LOC103322785, LOC103341751, LOC107880089, LOC103327251, LOC103322127, LOC103335055, LOC103344179, LOC103338420, LOC103320663, LOC107881085, LOC103325680,
LOC103323185, LOC103320740, LOC103330137, LOC103323543, LOC103319072, LOC103320334, LOC103343555, LOC103325124, LOC103322362, LOC103337754, LOC103322349, LOC103335466, LOC103339411, LOC103318815, LOC103324418, LOC103331692, LOC103323582, LOC103326667, LOC107881586, LOC103342064, LOC103334187, LOC103338736, LOC103342729, LOC103323649, LOC103342730,
LOC103336508, LOC103333386, LOC103333461, LOC107881816, LOC103342660, LOC103321637, LOC103327114, LOC103338911, LOC103328657, LOC103327365, LOC103336483, LOC103340531, LOC103335415, LOC103336659, LOC103328993, LOC103342329, LOC103330408, LOC103336780, LOC103332406, LOC103333011, LOC103327318, LOC103325090, LOC107880700
